# Pentose phosphate pathway - Kaistella faecalis
KEGG pathway cfae00030
Organism: Kaistella faecalis (Prokaryotes > Bacteria > Bacteroidota > Kaistella)
Projected from a reference pathway through KEGG orthologs, so not all of it need apply to this organism.
Class: Metabolism > Carbohydrate metabolism

[Pentose phosphate pathway, non-oxidative phase, fructose-6P => ribose-5P (module M00007, complete in this genome)]
(1) D-Fructose 6-phosphate + D-Glyceraldehyde 3-phosphate <=> D-Erythrose 4-phosphate + D-Xylulose 5-phosphate (R01067, EC 2.2.1.1). Catalysed by transketolase: LL667_09985, LL667_09990.
(2) D-Erythrose 4-phosphate + D-Fructose 6-phosphate <=> Sedoheptulose 7-phosphate + D-Glyceraldehyde 3-phosphate. Sedoheptulose 7-phosphate + D-Glyceraldehyde 3-phosphate <=> D-Erythrose 4-phosphate + D-Fructose 6-phosphate (R08575, EC 2.2.1.2). Catalysed by transaldolase: fsa (LL667_11930).
(3) Sedoheptulose 7-phosphate + D-Glyceraldehyde 3-phosphate <=> D-Ribose 5-phosphate + D-Xylulose 5-phosphate (R01641, EC 2.2.1.1). Catalysed by transketolase: LL667_09985, LL667_09990.
(4) D-Xylulose 5-phosphate <=> D-Ribulose 5-phosphate. D-Ribulose 5-phosphate <=> D-Xylulose 5-phosphate (R01529, EC 5.1.3.1). Catalysed by ribulose-phosphate 3-epimerase: rpe (LL667_01035).
(5) D-Ribulose 5-phosphate <=> D-Ribose 5-phosphate. D-Ribose 5-phosphate <=> D-Ribulose 5-phosphate (R01056, EC 5.3.1.6). Catalysed by ribose 5-phosphate isomerase B: rpiB (LL667_06860).

[Pentose phosphate pathway (Pentose phosphate cycle) (module M00004, partly present)]
(1) beta-D-Glucose 6-phosphate => D-Glucono-1,5-lactone 6-phosphate. Reaction R02736 or R10907. No gene is listed for this step.
(2) D-Glucono-1,5-lactone 6-phosphate => 6-Phospho-D-gluconate. Reaction R02035. No gene is listed for this step.
(3) 6-Phospho-D-gluconate => D-Ribulose 5-phosphate. Reaction R01528 or R10221. No gene is listed for this step.
(4) D-Ribulose 5-phosphate <=> D-Xylulose 5-phosphate. Reaction R01529 (rpe), as in step 4 of module M00007.
(5) From the product of step 3: D-Ribulose 5-phosphate <=> D-Ribose 5-phosphate. Reaction R01056 (rpiB), as in step 5 of module M00007.
(6) D-Ribose 5-phosphate + D-Xylulose 5-phosphate <=> Sedoheptulose 7-phosphate + D-Glyceraldehyde 3-phosphate. Reaction R01641 (LL667_09985, LL667_09990), as in step 3 of module M00007.
(7) Sedoheptulose 7-phosphate + D-Glyceraldehyde 3-phosphate <=> D-Erythrose 4-phosphate + D-Fructose 6-phosphate. Reaction R08575 (fsa), as in step 2 of module M00007.
(8) D-Erythrose 4-phosphate + D-Xylulose 5-phosphate <=> D-Fructose 6-phosphate + D-Glyceraldehyde 3-phosphate. Reaction R01067 (LL667_09985, LL667_09990), as in step 1 of module M00007.
(9) D-Fructose 6-phosphate <=> alpha-D-Glucose 6-phosphate. alpha-D-Glucose 6-phosphate <=> D-Fructose 6-phosphate (R13199, EC 5.3.1.9). Catalysed by glucose-6-phosphate isomerase: pgi (LL667_07675).
(10) alpha-D-Glucose 6-phosphate <=> beta-D-Glucose 6-phosphate (R02739, EC 5.3.1.9). Catalysed by glucose-6-phosphate isomerase: pgi.

[Formaldehyde assimilation, ribulose monophosphate pathway (module M00345, partly present)]
(1) D-Ribulose 5-phosphate + Formaldehyde <=> D-arabino-Hex-3-ulose 6-phosphate. Reaction R05338. No gene is listed for this step.
(2) D-arabino-Hex-3-ulose 6-phosphate <=> D-Fructose 6-phosphate. Reaction R05339. No gene is listed for this step.
(3) D-Fructose 6-phosphate => D-Fructose 1,6-bisphosphate. ATP + D-Fructose 6-phosphate <=> ADP + D-Fructose 1,6-bisphosphate (R00756, EC 2.7.1.11). Catalysed by 6-phosphofructokinase 1: pfkA (LL667_03230).
(4) D-Fructose 1,6-bisphosphate <=> D-Glyceraldehyde 3-phosphate. D-Fructose 1,6-bisphosphate <=> Glycerone phosphate + D-Glyceraldehyde 3-phosphate (R01068, EC 4.1.2.13). Catalysed by fructose-bisphosphate aldolase, class II: fbaA (LL667_06450).

[Further reactions]
D-Ribose 5-phosphate <=> 5-Phospho-alpha-D-ribose 1-diphosphate. ATP + D-Ribose 5-phosphate <=> AMP + 5-Phospho-alpha-D-ribose 1-diphosphate (R01049, EC 2.7.6.1). Catalysed by ribose-phosphate pyrophosphokinase: LL667_07020.
D-Fructose 1,6-bisphosphate => D-Fructose 6-phosphate. D-Fructose 1,6-bisphosphate + H2O <=> D-Fructose 6-phosphate + Orthophosphate (R00762, EC 3.1.3.11). Catalysed by fructose-1,6-bisphosphatase I: fbp (LL667_09275).
alpha-D-Glucose 6-phosphate <=> beta-D-Fructose 6-phosphate (R02740, EC 5.3.1.9). Catalysed by glucose-6-phosphate isomerase: pgi.
D-Ribose <=> D-Ribose 5-phosphate. ATP + D-Ribose <=> ADP + D-Ribose 5-phosphate (R01051, EC 2.7.1.15). Catalysed by ribokinase: LL667_08430.
alpha-D-Ribose 1-phosphate <=> D-Ribose 5-phosphate (R01057, EC 5.4.2.2). Catalysed by phosphoglucomutase: LL667_01340.
2-Deoxy-D-ribose 5-phosphate <=> D-Glyceraldehyde 3-phosphate. 2-Deoxy-D-ribose 5-phosphate <=> D-Glyceraldehyde 3-phosphate + Acetaldehyde (R01066, EC 4.1.2.4). Catalysed by deoxyribose-phosphate aldolase: deoC (LL667_09445).
Deoxyribose <=> 2-Deoxy-D-ribose 5-phosphate. 2-Deoxy-D-ribose 5-phosphate + ADP <=> Deoxyribose + ATP (R02750, EC 2.7.1.15). Catalysed by ribokinase: LL667_08430.

[Modules complete in this genome]
PRPP biosynthesis, ribose-5P => PRPP (M00005)
Pentose phosphate pathway, non-oxidative phase, fructose-6P => ribose-5P (M00007)
